# Protein export - Pandoraea sputorum
KEGG pathway pspu03060
Organism: Pandoraea sputorum (Prokaryotes > Bacteria > Betaproteobacteria > Pandoraea)
Genes are placed on KEGG's reference pathway by orthology. The organism may not use every step.
Only part of this genome's gene assignments is listed here.
Class: Genetic Information Processing > Folding, sorting and degradation

The protein export is the active transport of proteins from the cytoplasm to the exterior of the cell, or to the periplasmic compartment in Gram-negative bacteria. The sec dependent pathway is the general protein export system that transports newly synthesized proteins into or across the cell membrane. The translocation channel is formed from a conserved trimeric membrane protein complex, called the Sec61/SecY complex. The twin-arginine translocation (Tat) pathway is another protein transport system that transports folded proteins in bacteria, archaea, and chloroplasts. Many Tat systems comprise three functionally different membrane proteins, TatA, TatB, and TatC, but TatA and TatE seem to have overlapping functions, with TatA having by far the more important role.

## Genes
  ffs (NA29_25555): signal recognition particle 4.5S RNA [K01983]
  NA29_01330: preprotein translocase subunit SecA [K03070; EC 7.4.2.8]
  NA29_06755: protein-export chaperone SecB [K03071]
  NA29_09095: protein-export membrane protein SecD [K03072]
  NA29_02950: preprotein translocase subunit SecE [K03073]
  NA29_09090: protein-export membrane protein SecF [K03074]
  NA29_19235: preprotein translocase subunit SecG [K03075]
  NA29_02675: preprotein translocase subunit SecY [K03076]
  NA29_25000: signal peptidase I [K03100; EC 3.4.21.89]
  NA29_24040: signal peptidase II [K03101; EC 3.4.23.36]
  NA29_01220: signal recognition particle protein [K03106; EC 3.6.5.4]
  NA29_06935: signal recognition particle-docking protein FtsY [K03110]
  NA29_02340: preprotein translocase subunit TatA [K03116]
  tatB (NA29_02335): Sec-independent protein translocase TatB [K03117]
  NA29_02330: twin arginine-targeting protein translocase TatC [K03118]
  NA29_09100: preprotein translocase subunit YajC [K03210]
  NA29_04300: membrane protein insertase YidC [K03217]
